# Bradyrhizobium canariense GAS369

Carbohydrate-active enzymes of this genome, by CAZy family (locus or protein name [GenBank protein]).
Taxonomy ID: 255045
Lineage: cellular organisms; Bacteria; Pseudomonadati; Pseudomonadota; Alphaproteobacteria; Hyphomicrobiales; Nitrobacteraceae; Bradyrhizobium
Glycoside Hydrolases (GH) in 41 proteins; GlycosylTransferases (GT) in 55 proteins; Carbohydrate Esterases (CE) in 5 proteins; Carbohydrate-Binding Modules (CBM) in 6 proteins

GH1
  SAMN05444158_6961 [SDT55161.1]
GH3
  SAMN05444158_1180 [SDS15578.1]
GH10
  SAMN05444158_3767 [SDS94199.1]
GH13
  SAMN05444158_5421 [SDT32572.1]
  SAMN05444158_6291 [SDT47138.1]
  SAMN05444158_6296 [SDT47202.1]
  SAMN05444158_6295 [SDT47191.1]
  SAMN05444158_5420 [SDT32555.1]
GH15
  SAMN05444158_5391 [SDT32007.1]
  SAMN05444158_6298 [SDT47229.1]
GH16
  SAMN05444158_7240 [SDT58284.1]
  SAMN05444158_6962 [SDT55171.1]
GH17
  SAMN05444158_1295 [SDS19218.1]
GH23
  SAMN05444158_0518 [SDR95025.1]
  SAMN05444158_0887 [SDS06430.1]
  SAMN05444158_0823 [SDS04461.1]
  SAMN05444158_0761 [SDS02530.1]
  SAMN05444158_7270 [SDT58613.1]
  SAMN05444158_3323 [SDS81839.1]
  SAMN05444158_1895 [SDS38473.1]
GH71
  SAMN05444158_7353 [SDT59535.1]
GH77
  SAMN05444158_6297 [SDT47220.1]
GH79
  SAMN05444158_2996 [SDS72953.1]
GH88
  SAMN05444158_2424 [SDS55817.1]
  SAMN05444158_2416 [SDS55526.1]
GH102
  SAMN05444158_5189 [SDT28245.1]
GH103
  SAMN05444158_3664 [SDS91365.1]
  SAMN05444158_1575 [SDS28271.1]
  SAMN05444158_6140 [SDT44986.1]
  SAMN05444158_6672 [SDT51765.1]
  SAMN05444158_5917 [SDT41472.1]
  SAMN05444158_6139 [SDT44965.1]
  SAMN05444158_1204 [SDS16384.1]
GH130
  SAMN05444158_0473 [SDR93691.1]
GH176
  SAMN05444158_2796 [SDS66954.1]
GHnc
  SAMN05444158_3629 [SDS90419.1]
GT1
  SAMN05444158_7390 [SDT59942.1]
GT2
  SAMN05444158_3765 [SDS94138.1]
  SAMN05444158_6693 [SDT52006.1]
  SAMN05444158_0397 [SDR91411.1]
  SAMN05444158_5112 [SDT26842.1]
  SAMN05444158_0074 [SDR81267.1]
  SAMN05444158_7250 [SDT58391.1]
  SAMN05444158_3715 [SDS92867.1]
  SAMN05444158_1484 [SDS25339.1]
  SAMN05444158_0994 [SDS09755.1]
  SAMN05444158_3977 [SDS99655.1]
  SAMN05444158_1385 [SDS22034.1]
GT2+GH17
  SAMN05444158_1293 [SDS19158.1]
GT4
  SAMN05444158_3997 [SDT00194.1]
  SAMN05444158_0069 [SDR81103.1]
  SAMN05444158_7248 [SDT58365.1]
  SAMN05444158_7251 [SDT58403.1]
  SAMN05444158_0969 [SDS08983.1]
  SAMN05444158_7367 [SDT59682.1]
  SAMN05444158_0163 [SDR83976.1]
  SAMN05444158_3604 [SDS89630.1]
  SAMN05444158_0134 [SDR83053.1]
  SAMN05444158_6342 [SDT47793.1]
  SAMN05444158_0472 [SDR93663.1]
  SAMN05444158_7352 [SDT59527.1]
  SAMN05444158_7368 [SDT59698.1]
  SAMN05444158_7239 [SDT58273.1]
  SAMN05444158_2798 [SDS67016.1]
  SAMN05444158_7358 [SDT59586.1]
GT4+GTnc
  SAMN05444158_7242 [SDT58302.1]
GT5
  SAMN05444158_2793 [SDS66858.1]
GT9
  SAMN05444158_0136 [SDR83107.1]
GT14
  SAMN05444158_7355 [SDT59557.1]
GT19
  SAMN05444158_1124 [SDS13783.1]
GT20
  SAMN05444158_4864 [SDT21888.1]
GT26
  SAMN05444158_3771 [SDS94292.1]
  SAMN05444158_3998 [SDT00220.1]
GT28
  SAMN05444158_3572 [SDS88800.1]
GT30
  SAMN05444158_3704 [SDS92576.1]
GT32
  SAMN05444158_5049 [SDT25611.1]
GT35
  SAMN05444158_5639 [SDT36649.1]
GT41
  SAMN05444158_0882 [SDS06307.1]
GT51
  SAMN05444158_5464 [SDT33368.1]
  SAMN05444158_1625 [SDS29857.1]
  SAMN05444158_5429 [SDT32713.1]
  SAMN05444158_2527 [SDS58959.1]
  SAMN05444158_1624 [SDS29839.1]
  SAMN05444158_1487 [SDS25449.1]
GT119
  SAMN05444158_3573 [SDS88816.1]
GT121
  SAMN05444158_3589 [SDS89253.1]
  SAMN05444158_0139 [SDR83238.1]
GTnc
  SAMN05444158_0141 [SDR83302.1]
  SAMN05444158_6735 [SDT52481.1]
  SAMN05444158_0075 [SDR81323.1]
CE4
  SAMN05444158_1743 [SDS33691.1]
  SAMN05444158_0796 [SDS03550.1]
  SAMN05444158_0795 [SDS03522.1]
  SAMN05444158_5110 [SDT26808.1]
CE11
  SAMN05444158_3565 [SDS88586.1]
CBM48+GH13
  SAMN05444158_6293 [SDT47164.1]
  SAMN05444158_6294 [SDT47178.1]
  SAMN05444158_6292 [SDT47153.1]
  SAMN05444158_7321 [SDT59186.1]
CBM50
  SAMN05444158_0570 [SDR96653.1]
CBM50+CBM50
  SAMN05444158_1192 [SDS15933.1]